# Phenylalanine, tyrosine and tryptophan biosynthesis - Paucibacter sediminis
KEGG pathway pais00400
Organism: Paucibacter sediminis (Prokaryotes > Bacteria > Betaproteobacteria > Roseateles)
The steps and any description are KEGG's general ones. This genome's genes are matched to them by orthology.
Only part of this genome's gene assignments is listed here.
Class: Metabolism > Amino acid metabolism

[Shikimate pathway, phosphoenolpyruvate + erythrose-4P => chorismate (module M00022, complete in this genome)]
Step 1: Phosphoenolpyruvate + D-Erythrose 4-phosphate => 2-Dehydro-3-deoxy-D-arabino-heptonate 7-phosphate. Reaction R01826.
Step 2: 2-Dehydro-3-deoxy-D-arabino-heptonate 7-phosphate => 3-Dehydroquinate. 2-Dehydro-3-deoxy-D-arabino-heptonate 7-phosphate <=> 3-Dehydroquinate + Orthophosphate (R03083, EC 4.2.3.4). Catalysed by 3-dehydroquinate synthase: aroB (PFX98_12835).
Step 3: 3-Dehydroquinate <=> 3-Dehydroshikimate. 3-Dehydroquinate <=> 3-Dehydroshikimate + H2O (R03084, EC 4.2.1.10). Catalysed by 3-dehydroquinate dehydratase II: aroQ (PFX98_13140).
Step 4: 3-Dehydroshikimate <=> Shikimate. Shikimate + NADP+ <=> 3-Dehydroshikimate + NADPH + H+ (R02413, EC 1.1.1.25). Catalysed by shikimate dehydrogenase: aroE (PFX98_13160).
Step 5: Shikimate => Shikimate 3-phosphate. ATP + Shikimate <=> ADP + Shikimate 3-phosphate (R02412, EC 2.7.1.71). Catalysed by shikimate kinase: PFX98_12830.
Step 6: Shikimate 3-phosphate <=> 5-O-(1-Carboxyvinyl)-3-phosphoshikimate. Reaction R03460.
Step 7: 5-O-(1-Carboxyvinyl)-3-phosphoshikimate => Chorismate. 5-O-(1-Carboxyvinyl)-3-phosphoshikimate <=> Chorismate + Orthophosphate (R01714, EC 4.2.3.5). Catalysed by chorismate synthase: aroC (PFX98_20020).

[Tryptophan biosynthesis, chorismate => tryptophan (module M00023, complete in this genome)]
Step 1: Chorismate => Anthranilate. Chorismate + Ammonia <=> Anthranilate + Pyruvate + H2O (R00985, EC 4.1.3.27). Catalysed by anthranilate synthase component I: trpE (PFX98_10055). Alternatively: Chorismate + L-Glutamine <=> Anthranilate + Pyruvate + L-Glutamate (R00986, EC 4.1.3.27). Catalysed by anthranilate synthase component I: trpE.
Step 2: Anthranilate <=> N-(5-Phospho-D-ribosyl)anthranilate. Reaction R01073.
Step 3: N-(5-Phospho-D-ribosyl)anthranilate <=> 1-(2-Carboxyphenylamino)-1-deoxy-D-ribulose 5-phosphate. Reaction R03509.
Step 4: 1-(2-Carboxyphenylamino)-1-deoxy-D-ribulose 5-phosphate <=> Indoleglycerol phosphate. 1-(2-Carboxyphenylamino)-1-deoxy-D-ribulose 5-phosphate <=> Indoleglycerol phosphate + CO2 + H2O (R03508, EC 4.1.1.48). Catalysed by indole-3-glycerol phosphate synthase: trpC (PFX98_10075).
Step 5: Indoleglycerol phosphate <=> L-Tryptophan. L-Serine + Indoleglycerol phosphate <=> L-Tryptophan + D-Glyceraldehyde 3-phosphate + H2O (R02722, EC 4.2.1.20). Catalysed by tryptophan synthase alpha chain: trpA (PFX98_18770); tryptophan synthase beta chain: trpB (PFX98_18765).

[Phenylalanine biosynthesis, chorismate => phenylpyruvate => phenylalanine (module M00024, complete in this genome)]
Step 1: Chorismate <=> Prephenate (R01715, EC 5.4.99.5). Catalysed by chorismate mutase / prephenate dehydratase: pheA (PFX98_17780).
Step 2: Prephenate => Phenylpyruvate. Prephenate <=> Phenylpyruvate + H2O + CO2 (R01373, EC 4.2.1.51). Catalysed by chorismate mutase / prephenate dehydratase: pheA.
Step 3: Phenylpyruvate <=> L-Phenylalanine. Reaction R00694.

[Further reactions]
  L-Arogenate => L-Phenylalanine. L-Arogenate <=> L-Phenylalanine + H2O + CO2 (R00691, EC 4.2.1.51). Catalysed by chorismate mutase / prephenate dehydratase: pheA.
  Indoleglycerol phosphate <=> Indole. Indoleglycerol phosphate <=> Indole + D-Glyceraldehyde 3-phosphate (R02340, EC 4.2.1.20). Catalysed by tryptophan synthase alpha chain: trpA; tryptophan synthase beta chain: trpB.
  Indole => L-Tryptophan. L-Serine + Indole <=> L-Tryptophan + H2O (R00674, EC 4.2.1.20). Catalysed by tryptophan synthase alpha chain: trpA; tryptophan synthase beta chain: trpB.

[Modules complete in this genome]
  Shikimate pathway, phosphoenolpyruvate + erythrose-4P => chorismate (M00022)
  Tryptophan biosynthesis, chorismate => tryptophan (M00023)
  Phenylalanine biosynthesis, chorismate => phenylpyruvate => phenylalanine (M00024)
  Tyrosine biosynthesis, chorismate => HPP => tyrosine (M00025)
